Glycolate biosynthesis in Leucothrix pacifica

Class: Organic acid metabolism. Proteins placed by automatic annotation (unreviewed entries).

Sub-pathway: glycolate from 2-phosphoglycolate
Step 1 of 1: phosphoglycolate phosphatase (EC 3.1.3.18). Genes: DKW60_00955 (A0A317CQF0)
  2-phosphoglycolate + H2O = glycolate + phosphate [RHEA:14369]
